Carbohydrate-active enzymes of one genome, by CAZy family (locus or protein name [GenBank protein]).
Glycoside Hydrolases (GH) in 76 proteins; GlycosylTransferases (GT) in 32 proteins; Polysaccharide Lyases (PL) in 6 proteins; Carbohydrate Esterases (CE) in 2 proteins; Carbohydrate-Binding Modules (CBM) in 29 proteins

GH1 (1): ACM9HF_07705 [XPF95886.1]
GH2 (6): ACM9HF_07790 [XPF95903.1]; ACM9HF_03605 [XPF95109.1]; ACM9HF_00575 [XPF94539.1]; ACM9HF_15175 [XPF93356.1]; ACM9HF_08375 [XPF96012.1]; ACM9HF_14940 [XPF93310.1]
GH3 (3): ACM9HF_18390 (NagZ) [XPF93957.1]; ACM9HF_07700 [XPF95885.1]; ACM9HF_20560 [XPF94374.1]
GH5+CBM5 (1): ACM9HF_14125 [XPF93152.1]
GH10 (1): ACM9HF_00225 [XPF94470.1]
GH13 (5): ACM9HF_17695 [XPF93830.1]; ACM9HF_12260 [XPF92797.1]; ACM9HF_16330 [XPF93572.1]; ACM9HF_16325 [XPF96454.1]; ACM9HF_14595 (GtfA) [XPF93243.1]
GH16 (6): ACM9HF_07100 [XPF95777.1]; ACM9HF_11035 [XPF92572.1]; ACM9HF_19060 [XPF94088.1]; ACM9HF_20545 [XPF94371.1]; ACM9HF_03595 [XPF95107.1]; ACM9HF_09525 [XPF96226.1]
GH16+CBM13 (2): ACM9HF_18610 [XPF94001.1]; ACM9HF_04795 [XPF95332.1]
GH16+CBM16 (1): ACM9HF_01640 [XPF94733.1]
GH23 (2): ACM9HF_19225 (MltF) [XPF94120.1]; ACM9HF_13570 [XPF93051.1]
GH23+CBM50+CBM50+CBM50 (1): ACM9HF_02140 [XPF94830.1]
GH26 (1): ACM9HF_00035 [XPF94434.1]
GH29 (4): ACM9HF_00850 [XPF94586.1]; ACM9HF_05670 [XPF95502.1]; ACM9HF_01675 [XPF94740.1]; ACM9HF_15180 [XPF93357.1]
GH31 (2): ACM9HF_16340 [XPF93574.1]; ACM9HF_01270 [XPF94662.1]
GH32 (2): ACM9HF_20850 [XPF94426.1]; ACM9HF_20840 [XPF94424.1]
GH36 (1): ACM9HF_04065 [XPF95199.1]
GH42 (1): ACM9HF_04070 [XPF95200.1]
GH43 (2): ACM9HF_00240 [XPF94473.1]; ACM9HF_00105 [XPF96479.1]
GH43+CBM91 (2): ACM9HF_00220 [XPF94469.1]; ACM9HF_00165 [XPF94458.1]
GH50 (7): ACM9HF_00690 [XPF94560.1]; ACM9HF_00535 [XPF94531.1]; ACM9HF_03755 [XPF95138.1]; ACM9HF_05250 [XPF95423.1]; ACM9HF_14085 [XPF93144.1]; ACM9HF_00530 [XPF94530.1]; ACM9HF_07075 [XPF95772.1]
GH63 (1): ACM9HF_07750 [XPF95895.1]
GH73 (2): ACM9HF_01540 [XPF94713.1]; ACM9HF_17440 (FlgJ) [XPF93785.1]
GH77 (1): ACM9HF_18190 (MalQ) [XPF93922.1]
GH86 (1): ACM9HF_19065 [XPF94089.1]
GH86+CBM6+CBM101+CBM101+CBM101 (1): ACM9HF_14070 [XPF93141.1]
GH94 (1): ACM9HF_01955 [XPF94796.1]
GH103 (1): ACM9HF_07375 [XPF96393.1]
GH117 (6): ACM9HF_14915 [XPF93305.1]; ACM9HF_00700 [XPF94562.1]; ACM9HF_20425 [XPF94348.1]; ACM9HF_07090 [XPF95775.1]; ACM9HF_15160 [XPF93353.1]; ACM9HF_03625 (fragment) [XPF95113.1]
GH186 (1): ACM9HF_14240 [XPF93175.1]
GHnc (2): ACM9HF_14185 [XPF93164.1]; ACM9HF_09440 [XPF96209.1]
GT2 (6): ACM9HF_18580 [XPF93995.1]; ACM9HF_14235 (MdoH) [XPF93174.1]; ACM9HF_15320 [XPF93385.1]; ACM9HF_09020 [XPF96129.1]; ACM9HF_18560 [XPF93991.1]; ACM9HF_06620 [XPF95683.1]
GT4 (9): ACM9HF_15310 [XPF93383.1]; ACM9HF_15305 [XPF93382.1]; ACM9HF_05260 [XPF95425.1]; ACM9HF_18585 [XPF93996.1]; ACM9HF_18570 [XPF93993.1]; ACM9HF_09010 [XPF96127.1]; ACM9HF_15335 [XPF93388.1]; ACM9HF_09040 [XPF96133.1]; ACM9HF_03355 [XPF95060.1]
GT5 (1): ACM9HF_08120 [XPF95964.1]
GT9 (1): ACM9HF_13130 [XPF92965.1]
GT19 (1): ACM9HF_20280 (LpxB) [XPF96474.1]
GT25 (1): ACM9HF_15810 [XPF93473.1]
GT26 (2): ACM9HF_09025 [XPF96130.1]; ACM9HF_03350 [XPF95059.1]
GT28 (1): ACM9HF_17995 (MurG) [XPF93884.1]
GT30 (1): ACM9HF_13120 (WaaA) [XPF92963.1]
GT32 (1): ACM9HF_18565 [XPF93992.1]
GT35 (1): ACM9HF_08135 [XPF96399.1]
GT51 (2): ACM9HF_12390 [XPF92823.1]; ACM9HF_10835 (MrcB) [XPF92535.1]
GT81 (1): ACM9HF_12255 [XPF92796.1]
GT119 (2): ACM9HF_07565 (RodA) [XPF95860.1]; ACM9HF_17990 (FtsW) [XPF96466.1]
GT122 (1): ACM9HF_18575 [XPF93994.1]
GTnc (1): ACM9HF_01925 [XPF94790.1]
PL6 (1): ACM9HF_09565 [XPF96234.1]
PL7 (2): ACM9HF_04145 [XPF95214.1]; ACM9HF_00175 (fragment) [XPF94460.1]
PL17 (1): ACM9HF_09560 [XPF96233.1]
PLnc (1): ACM9HF_15370 [XPF93395.1]
CE2 (1): ACM9HF_04895 [XPF95352.1]
CE11 (1): ACM9HF_18025 (LpxC) [XPF93890.1]
CBM4+GH10+CBM22 (1): ACM9HF_19215 [XPF94119.1]
CBM6+CBM6+GH86 (1): ACM9HF_04105 [XPF95207.1]
CBM6+CBM6+GH96 (1): ACM9HF_17265 [XPF93751.1]
CBM32+PL7 (1): ACM9HF_00170 [XPF94459.1]
CBM42 (1): ACM9HF_16620 [XPF93628.1]
CBM48+GH13 (3): ACM9HF_11105 (PulA) [XPF92586.1]; ACM9HF_08140 (GlgX) [XPF95967.1]; ACM9HF_08125 (GlgB) [XPF95965.1]
CBM50 (4): ACM9HF_18895 [XPF94056.1]; ACM9HF_09905 [XPF96297.1]; ACM9HF_15515 [XPF93423.1]; ACM9HF_13610 [XPF93058.1]
CBM66+GH2 (1): ACM9HF_13745 [XPF93079.1]
CBM96 (1): ACM9HF_02835 [XPF94965.1]
CBM101 (1): ACM9HF_05900 [XPF95543.1]
CBM101+CBM101+CBM101+CBM101 (1): ACM9HF_14065 [XPF93140.1]
CBM101+CBM101+GH16+CBM101 (1): ACM9HF_07865 [XPF95918.1]
CBMnc (2): ACM9HF_06845 [XPF95728.1]; ACM9HF_08145 [XPF95968.1]

Together, these records describe Colwellia sp. RE-S-Sl-9.